MapMan bin: Protein biosynthesis > ribosome biogenesis > small ribosomal subunit (SSU) > SSU proteome > component RPS12
Species: Solanum tuberosum
Database: MapMan bin assignment (PLAZA 5.0)
Identifier: 17.1.3.1.13
Parent bin: Protein biosynthesis > ribosome biogenesis > small ribosomal subunit (SSU) > SSU proteome

Genes assigned to this bin (3):
- LOC102598170 (40S ribosomal protein S12-like)
- LOC102582055 (40S ribosomal protein S12-like)
- LOC102603178 (40S ribosomal protein S12-like)
